Fatty acid biosynthesis - Paenibacillus protaetiae
KEGG pathway pprt00061
Organism: Paenibacillus protaetiae (Prokaryotes > Bacteria > Bacilli > Paenibacillus)
Derived from the reference map by orthology, which does not show that the pathway is active here.
Class: Metabolism > Lipid metabolism

[Fatty acid biosynthesis, elongation (module M00083, complete in this genome)]
Step 1: Acetyl-[acyl-carrier protein] + Malonyl-[acyl-carrier protein] => Acetoacetyl-[acp]. Acetyl-[acyl-carrier protein] + Malonyl-[acyl-carrier protein] <=> Acetoacetyl-[acp] + CO2 + Acyl-carrier protein (R04355, EC 2.3.1.179). Catalysed by 3-oxoacyl-[acyl-carrier-protein] synthase II: fabF (ET464_03420), fabF (ET464_05775), ET464_06385, ET464_15635.
Step 2: Acetoacetyl-[acp] <=> (3R)-3-Hydroxybutanoyl-[acyl-carrier protein]. (3R)-3-Hydroxybutanoyl-[acyl-carrier protein] + NADP+ <=> Acetoacetyl-[acp] + NADPH + H+ (R04533, EC 1.1.1.100). Catalysed by 3-oxoacyl-[acyl-carrier protein] reductase: fabG (ET464_03410), ET464_03910, ET464_04945, ET464_12620, ET464_15485.
Step 3: (3R)-3-Hydroxybutanoyl-[acyl-carrier protein] <=> But-2-enoyl-[acyl-carrier protein]. (3R)-3-Hydroxybutanoyl-[acyl-carrier protein] <=> But-2-enoyl-[acyl-carrier protein] + H2O (R04428, EC 4.2.1.59). Catalysed by 3-hydroxyacyl-[acyl-carrier-protein] dehydratase: fabZ (ET464_16415).
Step 4: But-2-enoyl-[acyl-carrier protein] <=> Butyryl-[acp]. Butyryl-[acp] + NAD+ <=> But-2-enoyl-[acyl-carrier protein] + NADH + H+ (R04429, EC 1.3.1.9). Catalysed by enoyl-[acyl-carrier protein] reductase I: fabI (ET464_05750); enoyl-[acyl-carrier protein] reductase / trans-2-enoyl-CoA reductase (NAD+): ET464_08680. Alternatively: Butyryl-[acp] + NADP+ <=> But-2-enoyl-[acyl-carrier protein] + NADPH + H+ (R04430, EC 1.3.1.10). Catalysed by enoyl-[acyl-carrier protein] reductase I: fabI.
Step 5: Butyryl-[acp] + Malonyl-[acyl-carrier protein] => 3-Oxohexanoyl-[acp]. Butyryl-[acp] + Malonyl-[acyl-carrier protein] <=> 3-Oxohexanoyl-[acp] + CO2 + Acyl-carrier protein (R04952, EC 2.3.1.179). Catalysed by 3-oxoacyl-[acyl-carrier-protein] synthase II: fabF, ET464_06385, ET464_15635.
Step 6: 3-Oxohexanoyl-[acp] <=> (3R)-3-Hydroxyhexanoyl-[acyl-carrier protein]. (3R)-3-Hydroxyhexanoyl-[acyl-carrier protein] + NADP+ <=> 3-Oxohexanoyl-[acp] + NADPH + H+ (R04953, EC 1.1.1.100). Catalysed by 3-oxoacyl-[acyl-carrier protein] reductase: fabG, ET464_03910, ET464_04945, ET464_12620, ET464_15485.
Step 7: (3R)-3-Hydroxyhexanoyl-[acyl-carrier protein] <=> trans-Hex-2-enoyl-[acp]. (3R)-3-Hydroxyhexanoyl-[acyl-carrier protein] <=> trans-Hex-2-enoyl-[acp] + H2O (R04954, EC 4.2.1.59). Catalysed by 3-hydroxyacyl-[acyl-carrier-protein] dehydratase: fabZ.
Step 8: trans-Hex-2-enoyl-[acp] <=> Hexanoyl-[acp]. Hexanoyl-[acp] + NAD+ <=> trans-Hex-2-enoyl-[acp] + NADH + H+ (R04955, EC 1.3.1.9). Catalysed by enoyl-[acyl-carrier protein] reductase I: fabI; enoyl-[acyl-carrier protein] reductase / trans-2-enoyl-CoA reductase (NAD+): ET464_08680. Alternatively: Hexanoyl-[acp] + NADP+ <=> trans-Hex-2-enoyl-[acp] + NADPH + H+ (R04956, EC 1.3.1.10). Catalysed by enoyl-[acyl-carrier protein] reductase I: fabI.
Step 9: Hexanoyl-[acp] + Malonyl-[acyl-carrier protein] => 3-Oxooctanoyl-[acp]. Hexanoyl-[acp] + Malonyl-[acyl-carrier protein] <=> 3-Oxooctanoyl-[acp] + CO2 + Acyl-carrier protein (R04957, EC 2.3.1.179). Catalysed by 3-oxoacyl-[acyl-carrier-protein] synthase II: fabF, ET464_06385, ET464_15635.
Step 10: 3-Oxooctanoyl-[acp] <=> (3R)-3-Hydroxyoctanoyl-[acyl-carrier protein]. (3R)-3-Hydroxyoctanoyl-[acyl-carrier protein] + NADP+ <=> 3-Oxooctanoyl-[acp] + NADPH + H+ (R04536, EC 1.1.1.100). Catalysed by 3-oxoacyl-[acyl-carrier protein] reductase: fabG, ET464_03910, ET464_04945, ET464_12620, ET464_15485.
Step 11: (3R)-3-Hydroxyoctanoyl-[acyl-carrier protein] <=> trans-Oct-2-enoyl-[acp]. (3R)-3-Hydroxyoctanoyl-[acyl-carrier protein] <=> trans-Oct-2-enoyl-[acp] + H2O (R04537, EC 4.2.1.59). Catalysed by 3-hydroxyacyl-[acyl-carrier-protein] dehydratase: fabZ.
Step 12: trans-Oct-2-enoyl-[acp] <=> Octanoyl-[acp]. Octanoyl-[acp] + NAD+ <=> trans-Oct-2-enoyl-[acp] + NADH + H+ (R04958, EC 1.3.1.9). Catalysed by enoyl-[acyl-carrier protein] reductase I: fabI; enoyl-[acyl-carrier protein] reductase / trans-2-enoyl-CoA reductase (NAD+): ET464_08680. Alternatively: Octanoyl-[acp] + NADP+ <=> trans-Oct-2-enoyl-[acp] + NADPH + H+ (R04959, EC 1.3.1.10). Catalysed by enoyl-[acyl-carrier protein] reductase I: fabI.
Step 13: Octanoyl-[acp] + Malonyl-[acyl-carrier protein] => 3-Oxodecanoyl-[acp]. Octanoyl-[acp] + Malonyl-[acyl-carrier protein] <=> 3-Oxodecanoyl-[acp] + CO2 + Acyl-carrier protein (R04960, EC 2.3.1.179). Catalysed by 3-oxoacyl-[acyl-carrier-protein] synthase II: fabF, ET464_06385, ET464_15635.
Step 14: 3-Oxodecanoyl-[acp] <=> (3R)-3-Hydroxydecanoyl-[acyl-carrier protein]. (3R)-3-Hydroxydecanoyl-[acyl-carrier protein] + NADP+ <=> 3-Oxodecanoyl-[acp] + NADPH (R04534, EC 1.1.1.100). Catalysed by 3-oxoacyl-[acyl-carrier protein] reductase: fabG, ET464_03910, ET464_04945, ET464_12620, ET464_15485.
Step 15: (3R)-3-Hydroxydecanoyl-[acyl-carrier protein] <=> trans-Dec-2-enoyl-[acp]. (3R)-3-Hydroxydecanoyl-[acyl-carrier protein] <=> trans-Dec-2-enoyl-[acp] + H2O (R04535, EC 4.2.1.59). Catalysed by 3-hydroxyacyl-[acyl-carrier-protein] dehydratase: fabZ.
Step 16: trans-Dec-2-enoyl-[acp] <=> Decanoyl-[acp]. Decanoyl-[acp] + NAD+ <=> trans-Dec-2-enoyl-[acp] + NADH + H+ (R04961, EC 1.3.1.9). Catalysed by enoyl-[acyl-carrier protein] reductase I: fabI; enoyl-[acyl-carrier protein] reductase / trans-2-enoyl-CoA reductase (NAD+): ET464_08680. Alternatively: Decanoyl-[acp] + NADP+ <=> trans-Dec-2-enoyl-[acp] + NADPH + H+ (R04962, EC 1.3.1.10). Catalysed by enoyl-[acyl-carrier protein] reductase I: fabI.
Step 17: Decanoyl-[acp] + Malonyl-[acyl-carrier protein] => 3-Oxododecanoyl-[acp]. Decanoyl-[acp] + Malonyl-[acyl-carrier protein] <=> 3-Oxododecanoyl-[acp] + CO2 + Acyl-carrier protein (R04963, EC 2.3.1.179). Catalysed by 3-oxoacyl-[acyl-carrier-protein] synthase II: fabF, ET464_06385, ET464_15635.
Step 18: 3-Oxododecanoyl-[acp] <=> (3R)-3-Hydroxydodecanoyl-[acyl-carrier protein]. (3R)-3-Hydroxydodecanoyl-[acyl-carrier protein] + NADP+ <=> 3-Oxododecanoyl-[acp] + NADPH + H+ (R04964, EC 1.1.1.100). Catalysed by 3-oxoacyl-[acyl-carrier protein] reductase: fabG, ET464_03910, ET464_04945, ET464_12620, ET464_15485.
Step 19: (3R)-3-Hydroxydodecanoyl-[acyl-carrier protein] <=> trans-Dodec-2-enoyl-[acp]. (3R)-3-Hydroxydodecanoyl-[acyl-carrier protein] <=> trans-Dodec-2-enoyl-[acp] + H2O (R04965, EC 4.2.1.59). Catalysed by 3-hydroxyacyl-[acyl-carrier-protein] dehydratase: fabZ.
Step 20: trans-Dodec-2-enoyl-[acp] <=> Dodecanoyl-[acyl-carrier protein]. Dodecanoyl-[acyl-carrier protein] + NAD+ <=> trans-Dodec-2-enoyl-[acp] + NADH + H+ (R04724, EC 1.3.1.9). Catalysed by enoyl-[acyl-carrier protein] reductase I: fabI; enoyl-[acyl-carrier protein] reductase / trans-2-enoyl-CoA reductase (NAD+): ET464_08680. Alternatively: Dodecanoyl-[acyl-carrier protein] + NADP+ <=> trans-Dodec-2-enoyl-[acp] + NADPH + H+ (R04725, EC 1.3.1.10). Catalysed by enoyl-[acyl-carrier protein] reductase I: fabI.
Step 21: Dodecanoyl-[acyl-carrier protein] + Malonyl-[acyl-carrier protein] => 3-Oxotetradecanoyl-[acp]. Dodecanoyl-[acyl-carrier protein] + Malonyl-[acyl-carrier protein] <=> 3-Oxotetradecanoyl-[acp] + CO2 + Acyl-carrier protein (R04726, EC 2.3.1.179). Catalysed by 3-oxoacyl-[acyl-carrier-protein] synthase II: fabF, ET464_06385, ET464_15635.
Step 22: 3-Oxotetradecanoyl-[acp] <=> (3R)-3-Hydroxytetradecanoyl-[acyl-carrier protein]. (3R)-3-Hydroxytetradecanoyl-[acyl-carrier protein] + NADP+ <=> 3-Oxotetradecanoyl-[acp] + NADPH + H+ (R04566, EC 1.1.1.100). Catalysed by 3-oxoacyl-[acyl-carrier protein] reductase: fabG, ET464_03910, ET464_04945, ET464_12620, ET464_15485.
Step 23: (3R)-3-Hydroxytetradecanoyl-[acyl-carrier protein] <=> trans-Tetradec-2-enoyl-[acp]. (3R)-3-Hydroxytetradecanoyl-[acyl-carrier protein] <=> trans-Tetradec-2-enoyl-[acp] + H2O (R04568, EC 4.2.1.59). Catalysed by 3-hydroxyacyl-[acyl-carrier-protein] dehydratase: fabZ.
Step 24: trans-Tetradec-2-enoyl-[acp] <=> Tetradecanoyl-[acp]. Tetradecanoyl-[acp] + NAD+ <=> trans-Tetradec-2-enoyl-[acp] + NADH + H+ (R04966, EC 1.3.1.9). Catalysed by enoyl-[acyl-carrier protein] reductase I: fabI; enoyl-[acyl-carrier protein] reductase / trans-2-enoyl-CoA reductase (NAD+): ET464_08680. Alternatively: Tetradecanoyl-[acp] + NADP+ <=> trans-Tetradec-2-enoyl-[acp] + NADPH + H+ (R04967, EC 1.3.1.10). Catalysed by enoyl-[acyl-carrier protein] reductase I: fabI.
Step 25: Tetradecanoyl-[acp] + Malonyl-[acyl-carrier protein] => 3-Oxohexadecanoyl-[acp]. Tetradecanoyl-[acp] + Malonyl-[acyl-carrier protein] <=> 3-Oxohexadecanoyl-[acp] + CO2 + Acyl-carrier protein (R04968, EC 2.3.1.179). Catalysed by 3-oxoacyl-[acyl-carrier-protein] synthase II: fabF, ET464_06385, ET464_15635.
Step 26: 3-Oxohexadecanoyl-[acp] <=> (3R)-3-Hydroxypalmitoyl-[acyl-carrier protein]. (3R)-3-Hydroxypalmitoyl-[acyl-carrier protein] + NADP+ <=> 3-Oxohexadecanoyl-[acp] + NADPH + H+ (R04543, EC 1.1.1.100). Catalysed by 3-oxoacyl-[acyl-carrier protein] reductase: fabG, ET464_03910, ET464_04945, ET464_12620, ET464_15485.
Step 27: (3R)-3-Hydroxypalmitoyl-[acyl-carrier protein] <=> trans-Hexadec-2-enoyl-[acp]. (3R)-3-Hydroxypalmitoyl-[acyl-carrier protein] <=> trans-Hexadec-2-enoyl-[acp] + H2O (R04544, EC 4.2.1.59). Catalysed by 3-hydroxyacyl-[acyl-carrier-protein] dehydratase: fabZ.
Step 28: trans-Hexadec-2-enoyl-[acp] <=> Hexadecanoyl-[acp]. Hexadecanoyl-[acp] + NAD+ <=> trans-Hexadec-2-enoyl-[acp] + NADH + H+ (R04969, EC 1.3.1.9). Catalysed by enoyl-[acyl-carrier protein] reductase I: fabI; enoyl-[acyl-carrier protein] reductase / trans-2-enoyl-CoA reductase (NAD+): ET464_08680. Alternatively: Hexadecanoyl-[acp] + NADP+ <=> trans-Hexadec-2-enoyl-[acp] + NADPH + H+ (R04970, EC 1.3.1.10). Catalysed by enoyl-[acyl-carrier protein] reductase I: fabI.

[Fatty acid biosynthesis, initiation (module M00082, complete in this genome)]
Step 1: Acetyl-CoA <=> Malonyl-CoA. ATP + Acetyl-CoA + HCO3- <=> ADP + Orthophosphate + Malonyl-CoA (R00742, EC 6.4.1.2). Catalysed by acetyl-CoA carboxylase, biotin carboxylase subunit: accC (ET464_07365); acetyl-CoA carboxylase carboxyl transferase subunit alpha: accA (ET464_00625); acetyl-CoA carboxylase carboxyl transferase subunit beta: ET464_00620; acetyl-CoA carboxylase biotin carboxyl carrier protein: accB (ET464_07370).
Step 2: Malonyl-CoA => Malonyl-[acyl-carrier protein]. Malonyl-CoA + Acyl-carrier protein <=> CoA + Malonyl-[acyl-carrier protein] (R01626, EC 2.3.1.39). Catalysed by [acyl-carrier-protein] S-malonyltransferase: fabD (ET464_03405).
Step 3: From the substrate of step 1: Acetyl-CoA => Acetyl-[acyl-carrier protein]. Reaction R01624. No gene is listed for this step.
Step 4: Acetyl-[acyl-carrier protein] + Malonyl-[acyl-carrier protein] => Acetoacetyl-[acp]. Reaction R04355 (fabF, ET464_06385, ET464_15635), as in step 1 of module M00083.
- Alternative to steps 3-4: Acetyl-CoA + Malonyl-[acyl-carrier protein] => Acetoacetyl-[acp]. Acetyl-CoA + Malonyl-[acyl-carrier protein] <=> Acetoacetyl-[acp] + CoA + CO2 (R10707, EC 2.3.1.180). Catalysed by 3-oxoacyl-[acyl-carrier-protein] synthase III: ET464_03400, ET464_09480.

[Further reactions]
- Hexadecanoic acid => Palmitoyl-CoA. ATP + Hexadecanoic acid + CoA <=> AMP + Palmitoyl-CoA + Diphosphate (R01280, EC 6.2.1.3). Catalysed by long-chain-fatty-acid---CoA ligase: ET464_12730.
- Acyl-[acyl-carrier protein] + Malonyl-[acyl-carrier protein] => 3-Oxoacyl-[acyl-carrier protein]. Acyl-[acyl-carrier protein] + Malonyl-[acyl-carrier protein] <=> 3-Oxoacyl-[acyl-carrier protein] + CO2 + Acyl-carrier protein (R02768, EC 2.3.1.179). Catalysed by 3-oxoacyl-[acyl-carrier-protein] synthase II: fabF, ET464_06385, ET464_15635.
- 3-Oxoacyl-[acyl-carrier protein] <=> (3R)-3-Hydroxyacyl-[acyl-carrier protein]. (3R)-3-Hydroxyacyl-[acyl-carrier protein] + NADP+ <=> 3-Oxoacyl-[acyl-carrier protein] + NADPH + H+ (R02767, EC 1.1.1.100). Catalysed by 3-oxoacyl-[acyl-carrier protein] reductase: fabG, ET464_03910, ET464_04945, ET464_12620, ET464_15485.
- (3R)-3-Hydroxyacyl-[acyl-carrier protein] <=> trans-2,3-Dehydroacyl-[acyl-carrier protein]. (3R)-3-Hydroxyacyl-[acyl-carrier protein] <=> trans-2,3-Dehydroacyl-[acyl-carrier protein] + H2O (R10208, EC 4.2.1.59). Catalysed by 3-hydroxyacyl-[acyl-carrier-protein] dehydratase: fabZ.
- trans-2,3-Dehydroacyl-[acyl-carrier protein] <=> Acyl-[acyl-carrier protein]. Acyl-[acyl-carrier protein] + NAD+ <=> trans-2,3-Dehydroacyl-[acyl-carrier protein] + NADH + H+ (R01403, EC 1.3.1.9). Catalysed by enoyl-[acyl-carrier protein] reductase I: fabI; enoyl-[acyl-carrier protein] reductase / trans-2-enoyl-CoA reductase (NAD+): ET464_08680.
- trans-2,3-Dehydroacyl-[acyl-carrier protein] <=> Acyl-[acyl-carrier protein]. Acyl-[acyl-carrier protein] + NADP+ <=> trans-2,3-Dehydroacyl-[acyl-carrier protein] + NADPH + H+ (R01404, EC 1.3.1.10). Catalysed by enoyl-[acyl-carrier protein] reductase I: fabI.
- Hexadecanoyl-[acp] + Malonyl-[acyl-carrier protein] => 3-Oxostearoyl-[acp]. Hexadecanoyl-[acp] + Malonyl-[acyl-carrier protein] <=> 3-Oxostearoyl-[acp] + Acyl-carrier protein + CO2 (R07762, EC 2.3.1.179). Catalysed by 3-oxoacyl-[acyl-carrier-protein] synthase II: fabF, ET464_06385, ET464_15635.
- 3-Oxostearoyl-[acp] <=> (3R)-3-Hydroxyoctadecanoyl-[acyl-carrier protein]. 3-Oxostearoyl-[acp] + NADPH + H+ <=> (3R)-3-Hydroxyoctadecanoyl-[acyl-carrier protein] + NADP+ (R07763, EC 1.1.1.100). Catalysed by 3-oxoacyl-[acyl-carrier protein] reductase: fabG, ET464_03910, ET464_04945, ET464_12620, ET464_15485.
- (3R)-3-Hydroxyoctadecanoyl-[acyl-carrier protein] <=> (2E)-Octadecenoyl-[acp]. (3R)-3-Hydroxyoctadecanoyl-[acyl-carrier protein] <=> (2E)-Octadecenoyl-[acp] + H2O (R07764, EC 2.3.1.-, 4.2.1.-). Catalysed by 3-hydroxyacyl-[acyl-carrier-protein] dehydratase: fabZ.
- (2E)-Octadecenoyl-[acp] <=> Octadecanoyl-[acyl-carrier protein]. (2E)-Octadecenoyl-[acp] + NADH + H+ <=> Octadecanoyl-[acyl-carrier protein] + NAD+ (R07765, EC 1.3.1.9). Catalysed by enoyl-[acyl-carrier protein] reductase I: fabI.
- Long-chain fatty acid => Long-chain acyl-CoA. ATP + Long-chain fatty acid + CoA <=> AMP + Diphosphate + Long-chain acyl-CoA (R00390, EC 6.2.1.3). Catalysed by long-chain-fatty-acid---CoA ligase: ET464_12730.

[Other genes on the map]
- acpP (ET464_03415): acyl carrier protein [K02078]
- acpP (ET464_15640): acyl carrier protein [K02078]

[Modules complete in this genome]
- beta-Oxidation, acyl-CoA synthesis (M00086)
- Fatty acid biosynthesis, initiation (M00082)
- Fatty acid biosynthesis, elongation (M00083)
